Peptidoglycan biosynthesis in Bradyrhizobium centrolobii

Class: Cell wall biogenesis. Proteins placed by automatic annotation (unreviewed entries).

Member: UDP-N-acetylmuramate dehydrogenase (EC 1.3.1.98). Genes: murB (AYJ54_41885, A0A176Z1V3)
  UDP-N-acetyl-alpha-D-muramate + NADP(+) = UDP-N-acetyl-3-O-(1-carboxyvinyl)-alpha-D-glucosamine + NADPH + H(+) [RHEA:12248]
Member: glutamate racemase (EC 5.1.1.3). Genes: murI (AYJ54_21020, A0A176YIY1)
  L-glutamate = D-glutamate [RHEA:12813]
Member: UDP-N-acetylmuramoyl-L-alanine--D-glutamate ligase (EC 6.3.2.9). Genes: murD (AYJ54_41855, A0A176Z4I0)
  UDP-N-acetyl-alpha-D-muramoyl-L-alanine + D-glutamate + ATP = UDP-N-acetyl-alpha-D-muramoyl-L-alanyl-D-glutamate + ADP + phosphate + H(+) [RHEA:16429]
Member: UDP-N-acetylglucosamine 1-carboxyvinyltransferase (EC 2.5.1.7). Genes: murA (AYJ54_15965, A0A176YPV9)
  phosphoenolpyruvate + UDP-N-acetyl-alpha-D-glucosamine = UDP-N-acetyl-3-O-(1-carboxyvinyl)-alpha-D-glucosamine + phosphate [RHEA:18681]
Member: UDP-N-acetylmuramate--L-alanine ligase (EC 6.3.2.8). Genes: murC (AYJ54_41880, A0A176Z1Y9)
  UDP-N-acetyl-alpha-D-muramate + L-alanine + ATP = UDP-N-acetyl-alpha-D-muramoyl-L-alanine + ADP + phosphate + H(+) [RHEA:23372]
Member: UDP-N-acetylmuramoyl-L-alanyl-D-glutamate--2,6-diaminopimelate ligase (EC 6.3.2.13). Genes: murE (AYJ54_41840, A0A176Z1T3)
  UDP-N-acetyl-alpha-D-muramoyl-L-alanyl-D-glutamate + meso-2,6-diaminopimelate + ATP = UDP-N-acetyl-alpha-D-muramoyl-L-alanyl-gamma-D-glutamyl-meso-2,6-diaminopimelate + ADP + phosphate + H(+) [RHEA:23676]
Member: peptidoglycan glycosyltransferase (EC 2.4.99.28). Genes: AYJ54_28170 (A0A176YCU0), AYJ54_01335 (A0A176YGZ3), AYJ54_02135 (A0A176YI70), AYJ54_09240 (A0A176YSZ8), mtgA (AYJ54_08470, A0A176YXC0)
  [GlcNAc-(1->4)-Mur2Ac(oyl-L-Ala-gamma-D-Glu-L-Lys-D-Ala-D-Ala)](n)-di-trans,octa-cis-undecaprenyl diphosphate + beta-D-GlcNAc-(1->4)-Mur2Ac(oyl-L-Ala-gamma-D-Glu-L-Lys-D-Ala-D-Ala)-di-trans,octa-cis-undecaprenyl diphosphate = [GlcNAc-(1->4)-Mur2Ac(oyl-L-Ala-gamma-D-Glu-L-Lys-D-Ala-D-Ala)](n+1)-di-trans,octa-cis-undecaprenyl diphosphate + di-trans,octa-cis-undecaprenyl diphosphate + H(+) [RHEA:23708]
Member: phospho-N-acetylmuramoyl-pentapeptide-transferase (EC 2.7.8.13). Genes: mraY (AYJ54_41850, A0A176Z4K7)
  UDP-N-acetyl-alpha-D-muramoyl-L-alanyl-gamma-D-glutamyl-meso-2,6-diaminopimeloyl-D-alanyl-D-alanine + di-trans,octa-cis-undecaprenyl phosphate = di-trans,octa-cis-undecaprenyl diphospho-N-acetyl-alpha-D-muramoyl-L-alanyl-D-glutamyl-meso-2,6-diaminopimeloyl-D-alanyl-D-alanine + UMP [RHEA:28386]
Member: undecaprenyldiphospho-muramoylpentapeptide beta-N-acetylglucosaminyltransferase (EC 2.4.1.227). Genes: murG (AYJ54_41875, A0A176Z2S9)
  di-trans,octa-cis-undecaprenyl diphospho-N-acetyl-alpha-D-muramoyl-L-alanyl-D-glutamyl-meso-2,6-diaminopimeloyl-D-alanyl-D-alanine + UDP-N-acetyl-alpha-D-glucosamine = di-trans,octa-cis-undecaprenyl diphospho-[N-acetyl-alpha-D-glucosaminyl-(1->4)]-N-acetyl-alpha-D-muramoyl-L-alanyl-D-glutamyl-meso-2,6-diaminopimeloyl-D-alanyl-D-alanine + UDP + H(+) [RHEA:31227]
Other members. Genes: AYJ54_36240 (A0A176Y5L6), AYJ54_04570 (A0A176Y6N5), AYJ54_34110 (A0A176Y7F0), murJ (AYJ54_30000, A0A176YBZ7), AYJ54_03520 (A0A176YDE8), AYJ54_03880 (A0A176YDK1), AYJ54_25285 (A0A176YES7), AYJ54_22130 (A0A176YEU9), AYJ54_00975 (A0A176YFW2), AYJ54_01690 (A0A176YG81), AYJ54_02625 (A0A176YIT6), AYJ54_19205 (A0A176YIU4), murJ (AYJ54_15885, A0A176YM36), AYJ54_15030 (A0A176YQ08), AYJ54_13290 (A0A176YQ62), AYJ54_08785 (A0A176YUZ3), AYJ54_06930 (A0A176YXV3), AYJ54_44085 (A0A176YZT1), AYJ54_05835 (A0A176YZZ7), AYJ54_41995 (A0A176Z2V3)
